Organism: Actinidia chinensis
Source: MapMan bin assignment (PLAZA 5.0)

Genes assigned to this bin (2):
- Actinidia01893
- Actinidia05616

MapMan bin: RNA biosynthesis > RNA polymerase II-dependent transcription > transcription co-activation > MEDIATOR complex > tail module > component MED16
Identifier: 15.3.4.4.3.6
Parent bin: RNA biosynthesis > RNA polymerase II-dependent transcription > transcription co-activation > MEDIATOR complex > tail module
